Folate transport and metabolism - Thermus aquaticus
KEGG pathway taq04981
Organism: Thermus aquaticus (Prokaryotes > Bacteria > Deinococcota > Thermus)
The steps and any description are KEGG's general ones. This genome's genes are matched to them by orthology.
Class: Organismal Systems > Digestive system

## Genes
  TO73_0026: 5-FCL-like protein [K01934; EC 6.3.3.2]
  TO73_0480: 5-formyltetrahydrofolate cyclo-ligase [K01934; EC 6.3.3.2]
  TO73_0437: serine hydroxymethyltransferase [K00600; EC 2.1.2.1]
  TO73_1134: 5-methyltetrahydrofolate--homocysteine methyltransferase [K00548; EC 2.1.1.13]
